Organism: Eucalyptus grandis
Source: MapMan bin assignment (PLAZA 5.0)

Genes assigned to this bin (1):
- LOC104444211 (F-box/kelch-repeat protein SKIP25)

MapMan bin: Phytohormone action > strigolactone > perception and signal transduction > signal transducer (KUF1)
Identifier: 11.9.2.4
Parent bin: Phytohormone action > strigolactone > perception and signal transduction
